Organism: Hyphomonas pacifica. Proteins placed by automatic annotation (unreviewed entries).

Sub-pathway: UDP from UMP (UMPK route)
Step 1 of 1: UMP kinase (EC 2.7.4.22). Genes: pyrH (HY3_04890, A0A8B2PRJ4)
  UMP + ATP = UDP + ADP [RHEA:24400]

Sub-pathway: CTP from UDP
Step 2 of 2: CTP synthase (glutamine hydrolyzing) (EC 6.3.4.2). Genes: pyrG (HY3_01830, A0A062TUM6)
  UTP + L-glutamine + ATP + H2O = CTP + L-glutamate + ADP + phosphate + 2 H(+) [RHEA:26426]
  UTP + NH4(+) + ATP = CTP + ADP + phosphate + 2 H(+) [RHEA:16597]
  L-glutamine + H2O = L-glutamate + NH4(+) [RHEA:15889]

Pathway: CTP biosynthesis via de novo pathway (pyrimidine metabolism) in Hyphomonas pacifica.
